Isopentenyl diphosphate biosynthesis via mevalonate pathway in Drosophila persimilis

Class: Isoprenoid biosynthesis. Proteins placed by automatic annotation (unreviewed entries).

Sub-pathway: isopentenyl diphosphate from (R)-mevalonate
Step 1 of 3: mevalonate kinase (EC 2.7.1.36). Genes: Dper\GL11191 (Dper_GL11191, B4GD08)
  (R)-mevalonate + ATP = (R)-5-phosphomevalonate + ADP + H(+) [RHEA:17065]

Not placed at a step:
Other members. Genes: Dper\GL25642 (Dper_GL25642, B4GKQ7)
